# Camp
Organism: Rattus norvegicus

Receptors in cell-cell communication lists:
Fpr2: listed by ConnectomeDB2025; inferred from the human pair; PMID 11015447